A KEGG organism pathway
Organism: Halorhodospira halophila (Prokaryotes > Bacteria > other Gammaproteobacteria > Halorhodospira)
Projected from a reference pathway through KEGG orthologs, so not all of it need apply to this organism.

Reaction sequence 1
1. D-Fructose 6-phosphate => D-Glucosamine 6-phosphate. L-Glutamine + D-Fructose 6-phosphate <=> L-Glutamate + D-Glucosamine 6-phosphate (R00768, EC 2.6.1.16). Catalysed by glutamine---fructose-6-phosphate transaminase (isomerizing): Hhal_2426.
2. D-Glucosamine 6-phosphate <=> alpha-D-Glucosamine 1-phosphate. alpha-D-Glucosamine 1-phosphate <=> D-Glucosamine 6-phosphate (R02060, EC 5.4.2.10). Catalysed by phosphoglucosamine mutase: Hhal_1768.
3. alpha-D-Glucosamine 1-phosphate => N-Acetyl-alpha-D-glucosamine 1-phosphate. Acetyl-CoA + alpha-D-Glucosamine 1-phosphate <=> CoA + N-Acetyl-alpha-D-glucosamine 1-phosphate (R05332, EC 2.3.1.157). Catalysed by bifunctional UDP-N-acetylglucosamine pyrophosphorylase / glucosamine-1-phosphate N-acetyltransferase: Hhal_2428.
4. N-Acetyl-alpha-D-glucosamine 1-phosphate => UDP-N-acetyl-alpha-D-glucosamine. UTP + N-Acetyl-alpha-D-glucosamine 1-phosphate <=> Diphosphate + UDP-N-acetyl-alpha-D-glucosamine (R00416, EC 2.7.7.23). Catalysed by bifunctional UDP-N-acetylglucosamine pyrophosphorylase / glucosamine-1-phosphate N-acetyltransferase: Hhal_2428.
5. UDP-N-acetyl-alpha-D-glucosamine => UDP-N-acetyl-3-(1-carboxyvinyl)-D-glucosamine. Phosphoenolpyruvate + UDP-N-acetyl-alpha-D-glucosamine <=> UDP-N-acetyl-3-(1-carboxyvinyl)-D-glucosamine + Orthophosphate (R00660, EC 2.5.1.7). Catalysed by UDP-N-acetylglucosamine 1-carboxyvinyltransferase: Hhal_0760, Hhal_2114.
6. UDP-N-acetyl-3-(1-carboxyvinyl)-D-glucosamine => UDP-N-acetylmuramate. UDP-N-acetylmuramate + NAD+ <=> UDP-N-acetyl-3-(1-carboxyvinyl)-D-glucosamine + NADH + H+ (R03191, EC 1.3.1.98). Catalysed by UDP-N-acetylmuramate dehydrogenase: Hhal_0761, Hhal_2089. Alternatively: UDP-N-acetylmuramate + NADP+ <=> UDP-N-acetyl-3-(1-carboxyvinyl)-D-glucosamine + NADPH + H+ (R03192, EC 1.3.1.98). Catalysed by UDP-N-acetylmuramate dehydrogenase: Hhal_0761, Hhal_2089.

Reaction sequence 2
1. 1,6-Anhydro-N-acetyl-beta-muramate => N-Acetylmuramic acid 6-phosphate. ATP + 1,6-Anhydro-N-acetyl-beta-muramate + H2O <=> ADP + N-Acetylmuramic acid 6-phosphate (R12755, EC 2.7.1.170). Catalysed by anhydro-N-acetylmuramic acid kinase: Hhal_0878.
2. N-Acetylmuramic acid 6-phosphate => N-Acetylmuramate. N-Acetylmuramic acid 6-phosphate + H2O <=> N-Acetylmuramate + Orthophosphate (R11785, EC 3.1.3.105). Catalysed by N-acetyl-D-muramate 6-phosphate phosphatase: Hhal_0576.
3. N-Acetylmuramate => N-Acetylmuramic acid alpha-1-phosphate. N-Acetylmuramate + ATP <=> N-Acetylmuramic acid alpha-1-phosphate + ADP (R11024, EC 2.7.1.221). Catalysed by N-acetylmuramate 1-kinase: Hhal_1019.
4. N-Acetylmuramic acid alpha-1-phosphate => UDP-N-acetylmuramate. N-Acetylmuramic acid alpha-1-phosphate + UTP <=> UDP-N-acetylmuramate + Diphosphate (R11025, EC 2.7.7.99). Catalysed by N-acetyl-alpha-D-muramate 1-phosphate uridylyltransferase: Hhal_1018.

Reaction sequence 3
1. alpha-D-Glucose => alpha-D-Glucose 6-phosphate. ATP + alpha-D-Glucose <=> ADP + alpha-D-Glucose 6-phosphate (R01786, EC 2.7.1.2). Catalysed by glucokinase: Hhal_1119.
2. alpha-D-Glucose 6-phosphate <=> D-Glucose 1-phosphate. D-Glucose 1-phosphate <=> alpha-D-Glucose 6-phosphate (R00959, EC 5.4.2.2). Catalysed by phosphomannomutase / phosphoglucomutase: Hhal_2297.
3. D-Glucose 1-phosphate <=> UDP-glucose. UTP + D-Glucose 1-phosphate <=> Diphosphate + UDP-glucose (R00289, EC 2.7.7.9). Catalysed by UTP--glucose-1-phosphate uridylyltransferase: Hhal_2195.

Reaction sequence 4
1. D-Fructose 6-phosphate <=> D-Mannose 6-phosphate. D-Mannose 6-phosphate <=> D-Fructose 6-phosphate (R00772, EC 5.3.1.8). Catalysed by mannose-1-phosphate guanylyltransferase / mannose-6-phosphate isomerase: Hhal_1538.
2. D-Mannose 6-phosphate <=> D-Mannose 1-phosphate (R01818, EC 5.4.2.8). Catalysed by phosphomannomutase / phosphoglucomutase: Hhal_2297.
3. D-Mannose 1-phosphate <=> GDP-mannose. GTP + D-Mannose 1-phosphate <=> Diphosphate + GDP-mannose (R00885, EC 2.7.7.13). Catalysed by mannose-1-phosphate guanylyltransferase / mannose-6-phosphate isomerase: Hhal_1538.

Reaction sequence 5
1. UDP-glucose => UDP-glucuronate. UDP-glucose + H2O + 2 NAD+ <=> UDP-glucuronate + 2 NADH + 2 H+ (R00286, EC 1.1.1.22). Catalysed by UDPglucose 6-dehydrogenase: Hhal_2178.
2. UDP-glucuronate <=> UDP-D-galacturonate (R01385, EC 5.1.3.6). Catalysed by UDP-glucuronate 4-epimerase: Hhal_2179.

Further reactions
* UDP-glucose <=> UDP-alpha-D-galactose (R00291, EC 5.1.3.2). Catalysed by UDP-glucose 4-epimerase: Hhal_0769, Hhal_1537.
* N-Acetyl-D-glucosamine => N-Acetyl-alpha-D-glucosamine 1-phosphate. N-Acetyl-D-glucosamine + ATP <=> N-Acetyl-alpha-D-glucosamine 1-phosphate + ADP (R08968, EC 2.7.1.162, 2.7.1.-). Catalysed by N-acetylmuramate 1-kinase: Hhal_1019.
* Chitobiose => N-Acetyl-D-glucosamine. Chitobiose + H2O <=> 2 N-Acetyl-D-glucosamine (R00022, EC 3.2.1.52). Catalysed by beta-N-acetylhexosaminidase: Hhal_1261.
* alpha-D-Glucose 6-phosphate <=> beta-D-Fructose 6-phosphate (R02740, EC 5.3.1.9). Catalysed by glucose-6-phosphate isomerase: Hhal_2177.
* alpha-D-Glucose 6-phosphate <=> D-Fructose 6-phosphate (R13199, EC 5.3.1.9). Catalysed by glucose-6-phosphate isomerase: Hhal_2177.
* D-Glucose 1-phosphate <=> ADP-glucose. ATP + D-Glucose 1-phosphate <=> Diphosphate + ADP-glucose (R00948, EC 2.7.7.27). Catalysed by glucose-1-phosphate adenylyltransferase: Hhal_1864, Hhal_1106.
* D-Mannose => D-Mannose 6-phosphate. Protein N(pi)-phospho-L-histidine + D-Mannose <=> Protein histidine + D-Mannose 6-phosphate (R02630, EC 2.7.1.191). Catalysed by mannose PTS system EIIA component: Hhal_2131.

Other genes on the map
* Hhal_1567: DegT/DnrJ/EryC1/StrS aminotransferase [K13010; EC 2.6.1.102]
* Hhal_2281: oxidoreductase FAD/NAD(P)-binding domain protein [K00523; EC 1.17.1.1]

Name of this pathway: Amino sugar and nucleotide sugar metabolism - Halorhodospira halophila
KEGG pathway hha00520
Class: Metabolism > Glycan biosynthesis and metabolism

Modules complete in this genome
* UDP-Glc biosynthesis, Glc => UDP-Glc (M00549)
* UDP-GlcNAc biosynthesis, prokaryotes, Fru-6P => UDP-GlcNAc (M00909)
* UDP-MurNAc biosynthesis, Fru-6P => UDP-MurNAc (M00995)
* UDP-GlcA/GalA biosynthesis, UDP-Glc => UDP-GlcA => UDP-GalA (M00999)
* UDP-MurNAc biosynthesis, anhMurNAc => UDP-MurNAc (M00996)
* GDP-Man biosynthesis, Fru-6P => GDP-Man (M01000)
